Organism: Homo sapiens

Predicted complexes listed under this subunit:
[this subunit], FAM43A [hu.MAP]
[this subunit], KNDC1 [hu.MAP3]
WNT3, WNT3A, [this subunit] [hu.MAP]
[this subunit], KNDC1, FAM43A [hu.MAP3]

Subunit: PPP2R5B